Organism: Setaria viridis
Source: MapMan bin assignment (PLAZA 5.0)

Genes assigned to this bin (1):
- LOC117843258 (glycerol-3-phosphate dehydrogenase [NAD(+)], chloroplastic)

MapMan bin: Lipid metabolism > glycerolipid biosynthesis > phosphatidate > plastidial phosphatidate biosynthesis > dihydroxyacetone phosphate reductase (SFD1)
Identifier: 5.2.1.1.1
Parent bin: Lipid metabolism > glycerolipid biosynthesis > phosphatidate > plastidial phosphatidate biosynthesis
